# Atelosteogenesis Type 2

Organism: Mus musculus
Source: Rat Genome Database disease ontology annotations
Evidence codes: ISO sequence orthology

Genes annotated directly (1):
- Slc26a2 (solute carrier family 26 (sulfate transporter), member 2): ISO from CTD; ISO from OMIM; ISO from ClinVar PMID:10465113

Identifier: DOID:9006897
Synonyms: AO2; AOII; atelosteogenesis De La Chapelle type; atelosteogenesis, type II; De La Chapelle Dysplasia; McAlister Dysplasia
Parent terms: is a atelosteogenesis
